MapMan bin: Cell wall organisation > hemicellulose > xyloglucan > biosynthesis > 1,4-beta-glucan synthase (CSLC)
Species: Beta vulgaris subsp. vulgaris
Database: MapMan bin assignment (MapMan store resource 534)
Identifier: 21.2.1.1.1
Parent bin: Cell wall organisation > hemicellulose > xyloglucan > biosynthesis

Genes assigned to this bin (3):
- bv1_014610_ygyy
- bv7_168230_qydw
- bv7_168770_skhg
